A KEGG organism pathway
Organism: Pedobacter gandavensis (Prokaryotes > Bacteria > Bacteroidota > Pedobacter)
Genes are placed on KEGG's reference pathway by orthology. The organism may not use every step.

[Reactions]
* Homogentisate => 4-Maleylacetoacetate. Homogentisate + Oxygen <=> 4-Maleylacetoacetate (R02519, EC 1.13.11.5). Catalysed by homogentisate 1,2-dioxygenase: QG516_09985.
* 4-Fumarylacetoacetate => Fumarate + Acetoacetate. Acetoacetate + Fumarate <=> 4-Fumarylacetoacetate + H2O (R01364, EC 3.7.1.2). Catalysed by fumarylacetoacetate (FAA) hydrolase: QG516_25965.

Name of this pathway: Styrene degradation - Pedobacter gandavensis
KEGG pathway pgj00643
Class: Metabolism > Xenobiotics biodegradation and metabolism
